Organism: Streptomyces griseofuscus. Proteins placed by automatic annotation (unreviewed entries).

Sub-pathway: ppGpp from GTP
Step 1 of 2: GTP diphosphokinase (EC 2.7.6.5). Genes: CQW44_16470 (A0A3R8QAL2)
  GTP + ATP = guanosine 3'-diphosphate 5'-triphosphate + AMP [RHEA:22088]

Pathway: ppGpp biosynthesis (purine metabolism) in Streptomyces griseofuscus.
